# Steroid degradation - Rhodoferax sp. WC2427
KEGG pathway rhof00984
Organism: Rhodoferax sp. WC2427 (Prokaryotes > Bacteria > Betaproteobacteria > Rhodoferax)
Derived from the reference map by orthology, which does not show that the pathway is active here.
Class: Metabolism > Xenobiotics biodegradation and metabolism

Reactions:
* 3-[(3aS,4S,5R,7aS)-5-Hydroxy-7a-methyl-1-oxooctahydro-1H-inden-4-yl]-3-oxopropanoyl-CoA => Acetyl-CoA + (3aS,4S,5R,7aS)-5-Hydroxy-7a-methyl-1-oxooctahydro-1H-indene-4-carboxyl-CoA. 3-[(3aS,4S,5R,7aS)-5-Hydroxy-7a-methyl-1-oxooctahydro-1H-inden-4-yl]-3-oxopropanoyl-CoA + CoA <=> (3aS,4S,5R,7aS)-5-Hydroxy-7a-methyl-1-oxooctahydro-1H-indene-4-carboxyl-CoA + Acetyl-CoA (R13479, EC 2.3.1.16). Catalysed by acetyl-CoA acyltransferase: AB3G31_02020, AB3G31_12085.
* 9-Carboxy-6-methyl-3,7-dioxononanoyl-CoA => Acetyl-CoA + 7-Carboxy-4-methyl-5-oxoheptanoyl-CoA. 9-Carboxy-6-methyl-3,7-dioxononanoyl-CoA + CoA <=> 7-Carboxy-4-methyl-5-oxoheptanoyl-CoA + Acetyl-CoA (R13483, EC 2.3.1.16). Catalysed by acetyl-CoA acyltransferase: AB3G31_02020, AB3G31_12085.
* 3,24-Dioxocholest-4-en-26-oyl-CoA => Propanoyl-CoA + 3-Oxochol-4-en-24-oyl-CoA. 3,24-Dioxocholest-4-en-26-oyl-CoA + CoA <=> 3-Oxochol-4-en-24-oyl-CoA + Propanoyl-CoA (R13467, EC 2.3.1.16). Catalysed by acetyl-CoA acyltransferase: AB3G31_02020, AB3G31_12085.
* 3,22-Dioxochol-4-en-24-oyl-CoA => Acetyl-CoA + 3-Oxopregnene-20-carboxyl-CoA. 3,22-Dioxochol-4-en-24-oyl-CoA + CoA <=> 3-Oxopregnene-20-carboxyl-CoA + Acetyl-CoA (R13471, EC 2.3.1.16). Catalysed by acetyl-CoA acyltransferase: AB3G31_02020, AB3G31_12085.
